A KEGG organism pathway
Organism: Scheffersomyces stipitis (Eukaryotes > Fungi > Ascomycetes > Pichiomycetes)
The steps and any description are KEGG's general ones. This genome's genes are matched to them by orthology.

Genes:
* PICST_56033: pH-response regulator protein palA/RIM20 [K12200]
* PICST_54814: predicted protein [K19476]
* FTI1 (PICST_72691): Vacuolar protein sorting protein 46 (Charged multivesicular body protein 1) (DOA4-independent degradation protein 2) (Fifty two inhibitor 1) [K12197]
* SNF7 (PICST_32690): Vacuolar sorting protein SNF7 (Vacuolar protein sorting-associated protein VPS32) [K12194]
* PICST_28136: predicted protein [K15053]
* PICST_60303: predicted protein [K12196]
* STP22 (PICST_52543): putative ubiquitin receptor implicated in vacuolar targeting of plasma membrane proteins [K12183]

Name of this pathway: Virion - Hepatitis viruses - Scheffersomyces stipitis
KEGG pathway pic03272
Class: Genetic Information Processing > Information processing in viruses
